A KEGG organism pathway
Organism: Osmia lignaria (orchard mason bee) (Eukaryotes > Animals > Insects > Hymenoptera)
Derived from the reference map by orthology, which does not show that the pathway is active here.

[Reactions]
  L-Tyrosine => L-Tyrosyl-tRNA(Tyr). ATP + L-Tyrosine + tRNA(Tyr) <=> AMP + Diphosphate + L-Tyrosyl-tRNA(Tyr) (R02918, EC 6.1.1.1). Catalysed by tyrosyl-tRNA synthetase: 117606437, 117604434.
  L-Alanine => L-Alanyl-tRNA. ATP + L-Alanine + tRNA(Ala) <=> AMP + Diphosphate + L-Alanyl-tRNA (R03038, EC 6.1.1.7). Catalysed by alanyl-tRNA synthetase: 117606212, 117604887.
  L-Arginine => L-Arginyl-tRNA(Arg). ATP + L-Arginine + tRNA(Arg) <=> AMP + Diphosphate + L-Arginyl-tRNA(Arg) (R03646, EC 6.1.1.19). Catalysed by arginyl-tRNA synthetase: 117608320, 117604809.
  L-Asparagine => L-Asparaginyl-tRNA(Asn). ATP + L-Asparagine + tRNA(Asn) <=> AMP + Diphosphate + L-Asparaginyl-tRNA(Asn) (R03648, EC 6.1.1.22). Catalysed by asparaginyl-tRNA synthetase: 117608385, 117611776.
  L-Asparaginyl-tRNA(Asn) => L-Aspartyl-tRNA(Asn). L-Asparaginyl-tRNA(Asn) + L-Glutamate + Orthophosphate + ADP <=> L-Aspartyl-tRNA(Asn) + L-Glutamine + ATP + H2O (R04212, EC 6.3.5.6). Catalysed by aspartyl-tRNA(Asn)/glutamyl-tRNA(Gln) amidotransferase subunit B: 117608875; aspartyl-tRNA(Asn)/glutamyl-tRNA(Gln) amidotransferase subunit C: 117606559.
  L-Cysteine => L-Cysteinyl-tRNA(Cys). ATP + L-Cysteine + tRNA(Cys) <=> AMP + Diphosphate + L-Cysteinyl-tRNA(Cys) (R03650, EC 6.1.1.16). Catalysed by cysteinyl-tRNA synthetase: 117602809, 117611390.
  L-Glutamine => Glutaminyl-tRNA. ATP + L-Glutamine + tRNA(Gln) <=> AMP + Diphosphate + Glutaminyl-tRNA (R03652, EC 6.1.1.18). Catalysed by glutaminyl-tRNA synthetase: 117607405.
  Glutaminyl-tRNA => L-Glutamyl-tRNA(Gln). Glutaminyl-tRNA + L-Glutamate + Orthophosphate + ADP <=> L-Glutamyl-tRNA(Gln) + L-Glutamine + ATP + H2O (R03905, EC 6.3.5.7). Catalysed by aspartyl-tRNA(Asn)/glutamyl-tRNA(Gln) amidotransferase subunit B: 117608875; aspartyl-tRNA(Asn)/glutamyl-tRNA(Gln) amidotransferase subunit C: 117606559.
  Glycine => Glycyl-tRNA(Gly). ATP + Glycine + tRNA(Gly) <=> AMP + Diphosphate + Glycyl-tRNA(Gly) (R03654, EC 6.1.1.14). Catalysed by glycyl-tRNA synthetase: 117605742.
  L-Histidine => L-Histidyl-tRNA(His). ATP + L-Histidine + tRNA(His) <=> AMP + Diphosphate + L-Histidyl-tRNA(His) (R03655, EC 6.1.1.21). Catalysed by histidyl-tRNA synthetase: 117608331.
  L-Isoleucine => L-Isoleucyl-tRNA(Ile). ATP + L-Isoleucine + tRNA(Ile) <=> AMP + Diphosphate + L-Isoleucyl-tRNA(Ile) (R03656, EC 6.1.1.5). Catalysed by isoleucyl-tRNA synthetase: 117607543, 117609399.
  L-Leucine => L-Leucyl-tRNA. ATP + L-Leucine + tRNA(Leu) <=> AMP + Diphosphate + L-Leucyl-tRNA (R03657, EC 6.1.1.4). Catalysed by leucyl-tRNA synthetase: 117609343, 117604733.
  L-Lysine => L-Lysyl-tRNA. ATP + L-Lysine + tRNA(Lys) <=> AMP + Diphosphate + L-Lysyl-tRNA (R03658, EC 6.1.1.6). Catalysed by lysyl-tRNA synthetase, class II: 117605181.
  L-Methionine => L-Methionyl-tRNA. ATP + L-Methionine + tRNA(Met) <=> AMP + Diphosphate + L-Methionyl-tRNA (R03659, EC 6.1.1.10). Catalysed by methionyl-tRNA synthetase: 117610412, 117611873.
  L-Methionyl-tRNA + 10-Formyltetrahydrofolate <=> Tetrahydrofolate + N-Formylmethionyl-tRNA (R03940, EC 2.1.2.9). Catalysed by methionyl-tRNA formyltransferase: 117606255.
  L-Phenylalanine => L-Phenylalanyl-tRNA(Phe). ATP + L-Phenylalanine + tRNA(Phe) <=> AMP + Diphosphate + L-Phenylalanyl-tRNA(Phe) (R03660, EC 6.1.1.20). Catalysed by phenylalanyl-tRNA synthetase alpha chain: 117607718, 117609841; phenylalanyl-tRNA synthetase beta chain: 117607706.
  L-Proline => L-Prolyl-tRNA(Pro). ATP + L-Proline + tRNA(Pro) <=> AMP + Diphosphate + L-Prolyl-tRNA(Pro) (R03661, EC 6.1.1.15). Catalysed by prolyl-tRNA synthetase: 117603667; bifunctional glutamyl/prolyl-tRNA synthetase: 117609270.
  L-Serine => L-Seryl-tRNA(Ser). ATP + L-Serine + tRNA(Ser) <=> AMP + Diphosphate + L-Seryl-tRNA(Ser) (R03662, EC 6.1.1.11). Catalysed by seryl-tRNA synthetase: 117603029, 117604170, 117611786.
  L-Threonine => L-Threonyl-tRNA(Thr). ATP + L-Threonine + tRNA(Thr) <=> AMP + Diphosphate + L-Threonyl-tRNA(Thr) (R03663, EC 6.1.1.3). Catalysed by threonyl-tRNA synthetase: 117607888.
  L-Tryptophan => L-Tryptophanyl-tRNA(Trp). ATP + L-Tryptophan + tRNA(Trp) <=> AMP + Diphosphate + L-Tryptophanyl-tRNA(Trp) (R03664, EC 6.1.1.2). Catalysed by tryptophanyl-tRNA synthetase: 117606149, 117610081.
  L-Valine => L-Valyl-tRNA(Val). ATP + L-Valine + tRNA(Val) <=> AMP + Diphosphate + L-Valyl-tRNA(Val) (R03665, EC 6.1.1.9). Catalysed by valyl-tRNA synthetase: 117609064, 117610148.
  L-Aspartate => L-Aspartyl-tRNA(Asp). tRNA(Asp) + L-Aspartate + ATP <=> L-Aspartyl-tRNA(Asp) + Diphosphate + AMP (R05577, EC 6.1.1.12). Catalysed by aspartyl-tRNA synthetase: 117606232; aspartyl-tRNA synthetase: 117604329.
  L-Glutamate => L-Glutamyl-tRNA(Glu). tRNA(Glu) + L-Glutamate + ATP <=> L-Glutamyl-tRNA(Glu) + Diphosphate + AMP (R05578, EC 6.1.1.17). Catalysed by glutamyl-tRNA synthetase: 117608553; bifunctional glutamyl/prolyl-tRNA synthetase: 117609270.
  L-Serine => L-Seryl-tRNA(Sec). ATP + L-Serine + tRNA(Sec) <=> AMP + Diphosphate + L-Seryl-tRNA(Sec) (R08218, EC 6.1.1.11). Catalysed by seryl-tRNA synthetase: 117603029, 117604170, 117611786.
  O-Phosphoseryl-tRNA(Sec) => L-Selenocysteinyl-tRNA(Sec). O-Phosphoseryl-tRNA(Sec) + Selenophosphoric acid + H2O <=> L-Selenocysteinyl-tRNA(Sec) + 2 Orthophosphate (R08224, EC 2.9.1.2). Catalysed by O-phospho-L-seryl-tRNASec:L-selenocysteinyl-tRNA synthase: 117604083.

Name of this pathway: Aminoacyl-tRNA biosynthesis - Osmia lignaria (orchard mason bee)
KEGG pathway olg00970
Class: Genetic Information Processing > Translation
